Glutathione biosynthesis in Oryctolagus cuniculus

Class: Sulfur metabolism. Proteins placed by automatic annotation (unreviewed entries).

Sub-pathway: glutathione from L-cysteine and L-glutamate
Step 1 of 2: glutamate--cysteine ligase (EC 6.3.2.2). Genes: GCLC (G1T442)
  L-cysteine + L-glutamate + ATP = gamma-L-glutamyl-L-cysteine + ADP + phosphate + H(+) [RHEA:13285]
Step 2 of 2: glutathione synthase (EC 6.3.2.3). Genes: GSS (G1SH63)
  gamma-L-glutamyl-L-cysteine + glycine + ATP = glutathione + ADP + phosphate + H(+) [RHEA:13557]

Not placed at a step:
Other members. Genes: ENSOCUG00000013796.4 (G1T647)
